# Fatty acid biosynthesis - Citrobacter rodentium
KEGG pathway cro00061
Organism: Citrobacter rodentium (Prokaryotes > Bacteria > Enterobacteria > Citrobacter)
The steps and any description are KEGG's general ones. This genome's genes are matched to them by orthology.
Class: Metabolism > Lipid metabolism

## Fatty acid biosynthesis, elongation (module M00083, complete in this genome)
1) Acetyl-[acyl-carrier protein] + Malonyl-[acyl-carrier protein] => Acetoacetyl-[acp]. Acetyl-[acyl-carrier protein] + Malonyl-[acyl-carrier protein] <=> Acetoacetyl-[acp] + CO2 + Acyl-carrier protein (R04355, EC 2.3.1.179, 2.3.1.41). Catalysed by 3-oxoacyl-[acyl-carrier-protein] synthase I: fabB (ROD_27351), ROD_43281; 3-oxoacyl-[acyl-carrier-protein] synthase II: fabF (ROD_11571), ROD_35111, ROD_43251.
2) Acetoacetyl-[acp] <=> (3R)-3-Hydroxybutanoyl-[acyl-carrier protein]. (3R)-3-Hydroxybutanoyl-[acyl-carrier protein] + NADP+ <=> Acetoacetyl-[acp] + NADPH + H+ (R04533, EC 1.1.1.100). Catalysed by 3-oxoacyl-[acyl-carrier protein] reductase: fabG (ROD_11551), ROD_35141, ROD_43261.
3) (3R)-3-Hydroxybutanoyl-[acyl-carrier protein] <=> But-2-enoyl-[acyl-carrier protein]. (3R)-3-Hydroxybutanoyl-[acyl-carrier protein] <=> But-2-enoyl-[acyl-carrier protein] + H2O (R04428, EC 4.2.1.59). Catalysed by 3-hydroxyacyl-[acyl-carrier protein] dehydratase / trans-2-decenoyl-[acyl-carrier protein] isomerase: fabA (ROD_10151); 3-hydroxyacyl-[acyl-carrier-protein] dehydratase: fabZ (ROD_01831).
4) But-2-enoyl-[acyl-carrier protein] <=> Butyryl-[acp]. Butyryl-[acp] + NAD+ <=> But-2-enoyl-[acyl-carrier protein] + NADH + H+ (R04429, EC 1.3.1.9). Catalysed by enoyl-[acyl-carrier protein] reductase I: fabI (ROD_17111). Alternatively: Butyryl-[acp] + NADP+ <=> But-2-enoyl-[acyl-carrier protein] + NADPH + H+ (R04430, EC 1.3.1.10). Catalysed by enoyl-[acyl-carrier protein] reductase I: fabI.
5) Butyryl-[acp] + Malonyl-[acyl-carrier protein] => 3-Oxohexanoyl-[acp]. Butyryl-[acp] + Malonyl-[acyl-carrier protein] <=> 3-Oxohexanoyl-[acp] + CO2 + Acyl-carrier protein (R04952, EC 2.3.1.179, 2.3.1.41). Catalysed by 3-oxoacyl-[acyl-carrier-protein] synthase I: fabB, ROD_43281; 3-oxoacyl-[acyl-carrier-protein] synthase II: fabF, ROD_35111, ROD_43251.
6) 3-Oxohexanoyl-[acp] <=> (3R)-3-Hydroxyhexanoyl-[acyl-carrier protein]. (3R)-3-Hydroxyhexanoyl-[acyl-carrier protein] + NADP+ <=> 3-Oxohexanoyl-[acp] + NADPH + H+ (R04953, EC 1.1.1.100). Catalysed by 3-oxoacyl-[acyl-carrier protein] reductase: fabG, ROD_35141, ROD_43261.
7) (3R)-3-Hydroxyhexanoyl-[acyl-carrier protein] <=> trans-Hex-2-enoyl-[acp]. (3R)-3-Hydroxyhexanoyl-[acyl-carrier protein] <=> trans-Hex-2-enoyl-[acp] + H2O (R04954, EC 4.2.1.59). Catalysed by 3-hydroxyacyl-[acyl-carrier protein] dehydratase / trans-2-decenoyl-[acyl-carrier protein] isomerase: fabA; 3-hydroxyacyl-[acyl-carrier-protein] dehydratase: fabZ.
8) trans-Hex-2-enoyl-[acp] <=> Hexanoyl-[acp]. Hexanoyl-[acp] + NAD+ <=> trans-Hex-2-enoyl-[acp] + NADH + H+ (R04955, EC 1.3.1.9). Catalysed by enoyl-[acyl-carrier protein] reductase I: fabI. Alternatively: Hexanoyl-[acp] + NADP+ <=> trans-Hex-2-enoyl-[acp] + NADPH + H+ (R04956, EC 1.3.1.10). Catalysed by enoyl-[acyl-carrier protein] reductase I: fabI.
9) Hexanoyl-[acp] + Malonyl-[acyl-carrier protein] => 3-Oxooctanoyl-[acp]. Hexanoyl-[acp] + Malonyl-[acyl-carrier protein] <=> 3-Oxooctanoyl-[acp] + CO2 + Acyl-carrier protein (R04957, EC 2.3.1.179, 2.3.1.41). Catalysed by 3-oxoacyl-[acyl-carrier-protein] synthase I: fabB, ROD_43281; 3-oxoacyl-[acyl-carrier-protein] synthase II: fabF, ROD_35111, ROD_43251.
10) 3-Oxooctanoyl-[acp] <=> (3R)-3-Hydroxyoctanoyl-[acyl-carrier protein]. (3R)-3-Hydroxyoctanoyl-[acyl-carrier protein] + NADP+ <=> 3-Oxooctanoyl-[acp] + NADPH + H+ (R04536, EC 1.1.1.100). Catalysed by 3-oxoacyl-[acyl-carrier protein] reductase: fabG, ROD_35141, ROD_43261.
11) (3R)-3-Hydroxyoctanoyl-[acyl-carrier protein] <=> trans-Oct-2-enoyl-[acp]. (3R)-3-Hydroxyoctanoyl-[acyl-carrier protein] <=> trans-Oct-2-enoyl-[acp] + H2O (R04537, EC 4.2.1.59). Catalysed by 3-hydroxyacyl-[acyl-carrier protein] dehydratase / trans-2-decenoyl-[acyl-carrier protein] isomerase: fabA; 3-hydroxyacyl-[acyl-carrier-protein] dehydratase: fabZ.
12) trans-Oct-2-enoyl-[acp] <=> Octanoyl-[acp]. Octanoyl-[acp] + NAD+ <=> trans-Oct-2-enoyl-[acp] + NADH + H+ (R04958, EC 1.3.1.9). Catalysed by enoyl-[acyl-carrier protein] reductase I: fabI. Alternatively: Octanoyl-[acp] + NADP+ <=> trans-Oct-2-enoyl-[acp] + NADPH + H+ (R04959, EC 1.3.1.10). Catalysed by enoyl-[acyl-carrier protein] reductase I: fabI.
13) Octanoyl-[acp] + Malonyl-[acyl-carrier protein] => 3-Oxodecanoyl-[acp]. Octanoyl-[acp] + Malonyl-[acyl-carrier protein] <=> 3-Oxodecanoyl-[acp] + CO2 + Acyl-carrier protein (R04960, EC 2.3.1.179, 2.3.1.41). Catalysed by 3-oxoacyl-[acyl-carrier-protein] synthase I: fabB, ROD_43281; 3-oxoacyl-[acyl-carrier-protein] synthase II: fabF, ROD_35111, ROD_43251.
14) 3-Oxodecanoyl-[acp] <=> (3R)-3-Hydroxydecanoyl-[acyl-carrier protein]. (3R)-3-Hydroxydecanoyl-[acyl-carrier protein] + NADP+ <=> 3-Oxodecanoyl-[acp] + NADPH (R04534, EC 1.1.1.100). Catalysed by 3-oxoacyl-[acyl-carrier protein] reductase: fabG, ROD_35141, ROD_43261.
15) (3R)-3-Hydroxydecanoyl-[acyl-carrier protein] <=> trans-Dec-2-enoyl-[acp]. (3R)-3-Hydroxydecanoyl-[acyl-carrier protein] <=> trans-Dec-2-enoyl-[acp] + H2O (R04535, EC 4.2.1.59). Catalysed by 3-hydroxyacyl-[acyl-carrier protein] dehydratase / trans-2-decenoyl-[acyl-carrier protein] isomerase: fabA; 3-hydroxyacyl-[acyl-carrier-protein] dehydratase: fabZ.
16) trans-Dec-2-enoyl-[acp] <=> Decanoyl-[acp]. Decanoyl-[acp] + NAD+ <=> trans-Dec-2-enoyl-[acp] + NADH + H+ (R04961, EC 1.3.1.9). Catalysed by enoyl-[acyl-carrier protein] reductase I: fabI. Alternatively: Decanoyl-[acp] + NADP+ <=> trans-Dec-2-enoyl-[acp] + NADPH + H+ (R04962, EC 1.3.1.10). Catalysed by enoyl-[acyl-carrier protein] reductase I: fabI.
17) Decanoyl-[acp] + Malonyl-[acyl-carrier protein] => 3-Oxododecanoyl-[acp]. Decanoyl-[acp] + Malonyl-[acyl-carrier protein] <=> 3-Oxododecanoyl-[acp] + CO2 + Acyl-carrier protein (R04963, EC 2.3.1.179, 2.3.1.41). Catalysed by 3-oxoacyl-[acyl-carrier-protein] synthase I: fabB, ROD_43281; 3-oxoacyl-[acyl-carrier-protein] synthase II: fabF, ROD_35111, ROD_43251.
18) 3-Oxododecanoyl-[acp] <=> (3R)-3-Hydroxydodecanoyl-[acyl-carrier protein]. (3R)-3-Hydroxydodecanoyl-[acyl-carrier protein] + NADP+ <=> 3-Oxododecanoyl-[acp] + NADPH + H+ (R04964, EC 1.1.1.100). Catalysed by 3-oxoacyl-[acyl-carrier protein] reductase: fabG, ROD_35141, ROD_43261.
19) (3R)-3-Hydroxydodecanoyl-[acyl-carrier protein] <=> trans-Dodec-2-enoyl-[acp]. (3R)-3-Hydroxydodecanoyl-[acyl-carrier protein] <=> trans-Dodec-2-enoyl-[acp] + H2O (R04965, EC 4.2.1.59). Catalysed by 3-hydroxyacyl-[acyl-carrier protein] dehydratase / trans-2-decenoyl-[acyl-carrier protein] isomerase: fabA; 3-hydroxyacyl-[acyl-carrier-protein] dehydratase: fabZ.
20) trans-Dodec-2-enoyl-[acp] <=> Dodecanoyl-[acyl-carrier protein]. Dodecanoyl-[acyl-carrier protein] + NAD+ <=> trans-Dodec-2-enoyl-[acp] + NADH + H+ (R04724, EC 1.3.1.9). Catalysed by enoyl-[acyl-carrier protein] reductase I: fabI. Alternatively: Dodecanoyl-[acyl-carrier protein] + NADP+ <=> trans-Dodec-2-enoyl-[acp] + NADPH + H+ (R04725, EC 1.3.1.10). Catalysed by enoyl-[acyl-carrier protein] reductase I: fabI.
21) Dodecanoyl-[acyl-carrier protein] + Malonyl-[acyl-carrier protein] => 3-Oxotetradecanoyl-[acp]. Dodecanoyl-[acyl-carrier protein] + Malonyl-[acyl-carrier protein] <=> 3-Oxotetradecanoyl-[acp] + CO2 + Acyl-carrier protein (R04726, EC 2.3.1.179, 2.3.1.41). Catalysed by 3-oxoacyl-[acyl-carrier-protein] synthase I: fabB, ROD_43281; 3-oxoacyl-[acyl-carrier-protein] synthase II: fabF, ROD_35111, ROD_43251.
22) 3-Oxotetradecanoyl-[acp] <=> (3R)-3-Hydroxytetradecanoyl-[acyl-carrier protein]. (3R)-3-Hydroxytetradecanoyl-[acyl-carrier protein] + NADP+ <=> 3-Oxotetradecanoyl-[acp] + NADPH + H+ (R04566, EC 1.1.1.100). Catalysed by 3-oxoacyl-[acyl-carrier protein] reductase: fabG, ROD_35141, ROD_43261.
23) (3R)-3-Hydroxytetradecanoyl-[acyl-carrier protein] <=> trans-Tetradec-2-enoyl-[acp]. (3R)-3-Hydroxytetradecanoyl-[acyl-carrier protein] <=> trans-Tetradec-2-enoyl-[acp] + H2O (R04568, EC 4.2.1.59). Catalysed by 3-hydroxyacyl-[acyl-carrier protein] dehydratase / trans-2-decenoyl-[acyl-carrier protein] isomerase: fabA; 3-hydroxyacyl-[acyl-carrier-protein] dehydratase: fabZ.
24) trans-Tetradec-2-enoyl-[acp] <=> Tetradecanoyl-[acp]. Tetradecanoyl-[acp] + NAD+ <=> trans-Tetradec-2-enoyl-[acp] + NADH + H+ (R04966, EC 1.3.1.9). Catalysed by enoyl-[acyl-carrier protein] reductase I: fabI. Alternatively: Tetradecanoyl-[acp] + NADP+ <=> trans-Tetradec-2-enoyl-[acp] + NADPH + H+ (R04967, EC 1.3.1.10). Catalysed by enoyl-[acyl-carrier protein] reductase I: fabI.
25) Tetradecanoyl-[acp] + Malonyl-[acyl-carrier protein] => 3-Oxohexadecanoyl-[acp]. Tetradecanoyl-[acp] + Malonyl-[acyl-carrier protein] <=> 3-Oxohexadecanoyl-[acp] + CO2 + Acyl-carrier protein (R04968, EC 2.3.1.179, 2.3.1.41). Catalysed by 3-oxoacyl-[acyl-carrier-protein] synthase I: fabB, ROD_43281; 3-oxoacyl-[acyl-carrier-protein] synthase II: fabF, ROD_35111, ROD_43251.
26) 3-Oxohexadecanoyl-[acp] <=> (3R)-3-Hydroxypalmitoyl-[acyl-carrier protein]. (3R)-3-Hydroxypalmitoyl-[acyl-carrier protein] + NADP+ <=> 3-Oxohexadecanoyl-[acp] + NADPH + H+ (R04543, EC 1.1.1.100). Catalysed by 3-oxoacyl-[acyl-carrier protein] reductase: fabG, ROD_35141, ROD_43261.
27) (3R)-3-Hydroxypalmitoyl-[acyl-carrier protein] <=> trans-Hexadec-2-enoyl-[acp]. (3R)-3-Hydroxypalmitoyl-[acyl-carrier protein] <=> trans-Hexadec-2-enoyl-[acp] + H2O (R04544, EC 4.2.1.59). Catalysed by 3-hydroxyacyl-[acyl-carrier protein] dehydratase / trans-2-decenoyl-[acyl-carrier protein] isomerase: fabA; 3-hydroxyacyl-[acyl-carrier-protein] dehydratase: fabZ.
28) trans-Hexadec-2-enoyl-[acp] <=> Hexadecanoyl-[acp]. Hexadecanoyl-[acp] + NAD+ <=> trans-Hexadec-2-enoyl-[acp] + NADH + H+ (R04969, EC 1.3.1.9). Catalysed by enoyl-[acyl-carrier protein] reductase I: fabI. Alternatively: Hexadecanoyl-[acp] + NADP+ <=> trans-Hexadec-2-enoyl-[acp] + NADPH + H+ (R04970, EC 1.3.1.10). Catalysed by enoyl-[acyl-carrier protein] reductase I: fabI.

## Fatty acid biosynthesis, initiation (module M00082, complete in this genome)
1) Acetyl-CoA <=> Malonyl-CoA. ATP + Acetyl-CoA + HCO3- <=> ADP + Orthophosphate + Malonyl-CoA (R00742, EC 6.4.1.2). Catalysed by acetyl-CoA carboxylase, biotin carboxylase subunit: accC (ROD_45581); acetyl-CoA carboxylase carboxyl transferase subunit alpha: accA (ROD_01881); acetyl-CoA carboxylase carboxyl transferase subunit beta: accD (ROD_27281); acetyl-CoA carboxylase biotin carboxyl carrier protein: accB (ROD_45591).
2) Malonyl-CoA => Malonyl-[acyl-carrier protein]. Malonyl-CoA + Acyl-carrier protein <=> CoA + Malonyl-[acyl-carrier protein] (R01626, EC 2.3.1.39). Catalysed by [acyl-carrier-protein] S-malonyltransferase: fabD (ROD_11541).
3) From the substrate of step 1: Acetyl-CoA => Acetyl-[acyl-carrier protein]. Reaction R01624. No gene is listed for this step.
4) Acetyl-[acyl-carrier protein] + Malonyl-[acyl-carrier protein] => Acetoacetyl-[acp]. Reaction R04355 (fabB, ROD_43281, fabF, ROD_35111, ROD_43251), as in step 1 of module M00083.
* Alternative to steps 3-4: Acetyl-CoA + Malonyl-[acyl-carrier protein] => Acetoacetyl-[acp]. Acetyl-CoA + Malonyl-[acyl-carrier protein] <=> Acetoacetyl-[acp] + CoA + CO2 (R10707, EC 2.3.1.180). Catalysed by 3-oxoacyl-[acyl-carrier-protein] synthase III: fabH (ROD_11531).

## Further reactions
* Hexadecanoic acid => Palmitoyl-CoA. ATP + Hexadecanoic acid + CoA <=> AMP + Palmitoyl-CoA + Diphosphate (R01280, EC 6.2.1.3). Catalysed by long-chain-fatty-acid---CoA ligase: fadD (ROD_18441).
* Acyl-[acyl-carrier protein] + Malonyl-[acyl-carrier protein] => 3-Oxoacyl-[acyl-carrier protein]. Acyl-[acyl-carrier protein] + Malonyl-[acyl-carrier protein] <=> 3-Oxoacyl-[acyl-carrier protein] + CO2 + Acyl-carrier protein (R02768, EC 2.3.1.179, 2.3.1.41). Catalysed by 3-oxoacyl-[acyl-carrier-protein] synthase I: fabB, ROD_43281; 3-oxoacyl-[acyl-carrier-protein] synthase II: fabF, ROD_35111, ROD_43251.
* 3-Oxoacyl-[acyl-carrier protein] <=> (3R)-3-Hydroxyacyl-[acyl-carrier protein]. (3R)-3-Hydroxyacyl-[acyl-carrier protein] + NADP+ <=> 3-Oxoacyl-[acyl-carrier protein] + NADPH + H+ (R02767, EC 1.1.1.100). Catalysed by 3-oxoacyl-[acyl-carrier protein] reductase: fabG, ROD_35141, ROD_43261.
* (3R)-3-Hydroxyacyl-[acyl-carrier protein] <=> trans-2,3-Dehydroacyl-[acyl-carrier protein]. (3R)-3-Hydroxyacyl-[acyl-carrier protein] <=> trans-2,3-Dehydroacyl-[acyl-carrier protein] + H2O (R10208, EC 4.2.1.59). Catalysed by 3-hydroxyacyl-[acyl-carrier protein] dehydratase / trans-2-decenoyl-[acyl-carrier protein] isomerase: fabA; 3-hydroxyacyl-[acyl-carrier-protein] dehydratase: fabZ.
* trans-2,3-Dehydroacyl-[acyl-carrier protein] <=> Acyl-[acyl-carrier protein]. Acyl-[acyl-carrier protein] + NAD+ <=> trans-2,3-Dehydroacyl-[acyl-carrier protein] + NADH + H+ (R01403, EC 1.3.1.9). Catalysed by enoyl-[acyl-carrier protein] reductase I: fabI.
* trans-2,3-Dehydroacyl-[acyl-carrier protein] <=> Acyl-[acyl-carrier protein]. Acyl-[acyl-carrier protein] + NADP+ <=> trans-2,3-Dehydroacyl-[acyl-carrier protein] + NADPH + H+ (R01404, EC 1.3.1.10). Catalysed by enoyl-[acyl-carrier protein] reductase I: fabI.
* Hexadecanoyl-[acp] + Malonyl-[acyl-carrier protein] => 3-Oxostearoyl-[acp]. Hexadecanoyl-[acp] + Malonyl-[acyl-carrier protein] <=> 3-Oxostearoyl-[acp] + Acyl-carrier protein + CO2 (R07762, EC 2.3.1.179, 2.3.1.41). Catalysed by 3-oxoacyl-[acyl-carrier-protein] synthase I: fabB, ROD_43281; 3-oxoacyl-[acyl-carrier-protein] synthase II: fabF, ROD_35111, ROD_43251.
* 3-Oxostearoyl-[acp] <=> (3R)-3-Hydroxyoctadecanoyl-[acyl-carrier protein]. 3-Oxostearoyl-[acp] + NADPH + H+ <=> (3R)-3-Hydroxyoctadecanoyl-[acyl-carrier protein] + NADP+ (R07763, EC 1.1.1.100). Catalysed by 3-oxoacyl-[acyl-carrier protein] reductase: fabG, ROD_35141, ROD_43261.
* (3R)-3-Hydroxyoctadecanoyl-[acyl-carrier protein] <=> (2E)-Octadecenoyl-[acp]. (3R)-3-Hydroxyoctadecanoyl-[acyl-carrier protein] <=> (2E)-Octadecenoyl-[acp] + H2O (R07764, EC 2.3.1.-, 4.2.1.-). Catalysed by 3-hydroxyacyl-[acyl-carrier-protein] dehydratase: fabZ.
* (2E)-Octadecenoyl-[acp] <=> Octadecanoyl-[acyl-carrier protein]. (2E)-Octadecenoyl-[acp] + NADH + H+ <=> Octadecanoyl-[acyl-carrier protein] + NAD+ (R07765, EC 1.3.1.9). Catalysed by enoyl-[acyl-carrier protein] reductase I: fabI.
* trans-Dec-2-enoyl-[acp] <=> cis-Dec-3-enoyl-[acp] (R07639, EC 5.3.3.14). Catalysed by 3-hydroxyacyl-[acyl-carrier protein] dehydratase / trans-2-decenoyl-[acyl-carrier protein] isomerase: fabA.
* Long-chain fatty acid => Long-chain acyl-CoA. ATP + Long-chain fatty acid + CoA <=> AMP + Diphosphate + Long-chain acyl-CoA (R00390, EC 6.2.1.3). Catalysed by long-chain-fatty-acid---CoA ligase: fadD.

## Other genes on the map
* acpP (ROD_11561): acyl carrier protein [K02078]
* ROD_35131: hypothetical protein [K02078]
* ROD_43371: putative acyl carrier protein [K02078]
* ROD_43381: putative acyl carrier protein [K02078]

## Modules complete in this genome
* beta-Oxidation, acyl-CoA synthesis (M00086)
* Fatty acid biosynthesis, initiation (M00082)
* Fatty acid biosynthesis, elongation (M00083)
